Glycine and Serine Metabolism in Microbacterium yannicii PS01
Subsystem of EMBL GEMs Microbacterium yannicii PS01, a genome-scale metabolic model of Microbacterium yannicii PS01. It holds 9 reactions and 11 genes.
The model file names no subsystems; reactions are grouped by the subsystem or pathway that their identifiers have in BiGG, VMH, KEGG or MetaCyc, so a group may be only a fragment of its pathway.

- NADP+ + D-Serine <=> 2-Aminomalonate semialdehyde + H+ + NADPH in the cytosol. D-serine dehydrogenase, encoded by WP_019181296.1.
- NADP+ + L-Serine <=> 2-Aminomalonate semialdehyde + H+ + NADPH in the cytosol. L-serine dehydrogenase (EC 1.1.1.276), encoded by WP_019181296.1.
- ATP + (R)-Glycerate => D-Glycerate 2-phosphate + ADP + H+ in the cytosol. Glycerate kinase (EC 2.7.1.31), encoded by WP_019180789.1.
- 3-Phospho-D-glycerate + NAD+ => 3-Phosphohydroxypyruvate + H+ + NADH in the cytosol. Phosphoglycerate dehydrogenase (EC 1.1.1.95), encoded by WP_019179914.1 or WP_040569385.1.
- 3-Phosphohydroxypyruvate + L-Glutamate => 2-Oxoglutarate + O-Phospho-L-serine in the cytosol. Phosphoserine transaminase (EC 2.6.1.52), encoded by WP_019180239.1.
- H2O + O-Phospho-L-serine => Phosphate + L-Serine in the cytosol. Phosphoserine phosphatase (L-serine) (EC 3.1.3.3), encoded by WP_019179267.1.
- L-Serine + 5,6,7,8-Tetrahydrofolate <=> Glycine + H2O + 5,10-Methylenetetrahydrofolate in the cytosol. Glycine hydroxymethyltransferase, reversible (EC 2.1.2.1), encoded by WP_019179376.1.
- L-Serine => Ammonium + Pyruvate in the cytosol. L-serine deaminase (EC 4.3.1.19), encoded by WP_019181786.1 or WP_026059790.1.
- NAD+ + L-Threonine => L-2-Amino-3-oxobutanoate + H+ + NADH in the cytosol. L-threonine dehydrogenase (EC 1.1.1.103), encoded by WP_019180292.1 or WP_083866165.1.

Genes: WP_019181296.1, WP_019179376.1, WP_019180789.1, WP_019179914.1, WP_040569385.1, WP_019180239.1, WP_019179267.1, WP_019181786.1, WP_026059790.1, WP_019180292.1, WP_083866165.1